Pathway: Nicotinate and nicotinamide metabolism - Streptococcus ilei I-P16
KEGG pathway sip00760
Organism: Streptococcus ilei I-P16 (Prokaryotes > Bacteria > Bacilli > Streptococcus)
Genes are placed on KEGG's reference pathway by orthology. The organism may not use every step.
Class: Metabolism > Metabolism of cofactors and vitamins

[Reactions]
- Nicotinate D-ribonucleotide <=> Deamino-NAD+. ATP + Nicotinate D-ribonucleotide <=> Diphosphate + Deamino-NAD+ (R03005, EC 2.7.7.1, 2.7.7.18). Catalysed by nicotinate-nucleotide adenylyltransferase: nadD (N597_07145); HTH-type transcriptional regulator, transcriptional repressor of NAD biosynthesis genes: N597_08530.
- Deamino-NAD+ => NAD+. ATP + Deamino-NAD+ + Ammonia <=> AMP + Diphosphate + NAD+ (R00189, EC 6.3.1.5). Catalysed by NAD+ synthase: nadE (N597_01545).
- Nicotinate D-ribonucleotide <=> Nicotinate. Nicotinate D-ribonucleotide + Diphosphate + ADP + Orthophosphate <=> Nicotinate + 5-Phospho-alpha-D-ribose 1-diphosphate + ATP + H2O + H+ (R01724, EC 6.3.4.21). Catalysed by nicotinate phosphoribosyltransferase: N597_01540.
- Nicotinate D-ribonucleoside <=> Nicotinate. Nicotinate D-ribonucleoside + Orthophosphate <=> Nicotinate + alpha-D-Ribose 1-phosphate + H+ (R02295, EC 2.4.2.1). Catalysed by purine-nucleoside phosphorylase: N597_03715; purine-nucleoside phosphorylase: N597_03725.
- Nicotinamide D-ribonucleotide <=> NAD+. ATP + Nicotinamide D-ribonucleotide <=> Diphosphate + NAD+ (R00137, EC 2.7.7.1, 2.7.7.18). Catalysed by nicotinate-nucleotide adenylyltransferase: nadD; HTH-type transcriptional regulator, transcriptional repressor of NAD biosynthesis genes: N597_08530.
- NAD+ => NADP+. ATP + NAD+ <=> ADP + NADP+ (R00104, EC 2.7.1.23). Catalysed by NAD+ kinase: N597_03990.
- NAD+ => Nicotinamide. NAD+ + Histone N6-acetyl-L-lysine + H2O <=> Nicotinamide + Histone-L-lysine + O-Acetyl-ADP-ribose + H+ (R10633, EC 2.3.1.286). Catalysed by NAD-dependent protein deacetylase/lipoamidase: N597_03735.
- NAD+ => Nicotinamide. NAD+ + Protein N6-acetyl-L-lysine + H2O <=> Nicotinamide + Protein lysine + O-Acetyl-ADP-ribose + H+ (R10634, EC 2.3.1.286). Catalysed by NAD-dependent protein deacetylase/lipoamidase: N597_03735.
- Nicotinamide-beta-riboside <=> Nicotinamide. Nicotinamide-beta-riboside + Orthophosphate <=> Nicotinamide + alpha-D-Ribose 1-phosphate (R02294, EC 2.4.2.1). Catalysed by purine-nucleoside phosphorylase: N597_03715; purine-nucleoside phosphorylase: N597_03725.
- Nicotinamide-beta-riboside => Nicotinamide D-ribonucleotide. ATP + Nicotinamide-beta-riboside <=> ADP + Nicotinamide D-ribonucleotide (R02324, EC 2.7.1.22). Catalysed by HTH-type transcriptional regulator, transcriptional repressor of NAD biosynthesis genes: N597_08530.

[Compounds on the reference map, across all species]
NAD+; NADP+; Pyruvate; Succinate; L-Aspartate; Glycerone phosphate; Fumarate; Nicotinamide; Propanoate; Succinate semialdehyde; Nicotinate; 4-Aminobutanoate; Nicotinamide D-ribonucleotide; Nicotine; Deamino-NAD+; 2,3-Dimethylmaleate; 6-Hydroxynicotinate; (S)-6-Hydroxynicotine; 2,5-Dihydroxypyridine; Nicotinate D-ribonucleotide; 6-Hydroxypseudooxynicotine; Maleic acid; Maleamate; Methylitaconate; 1-Methylnicotinamide; 2-Methyleneglutarate; (R)-6-Hydroxynicotine; 2,6-Dihydroxypyridine; Nicotinamide-beta-riboside; 2,3,6-Trihydroxypyridine; (2R,3S)-2,3-Dimethylmalate; Quinolinate; 6-Oxo-1,4,5,6-tetrahydronicotinate; Nicotinurate; Iminoaspartate; Nicotinate D-ribonucleoside; N1-Methyl-2-pyridone-5-carboxamide; N1-Methyl-4-pyridone-5-carboxamide; 1-Methylpyrrolinium; 2,6-Dihydroxynicotinate; 2,6-Dihydroxypseudooxynicotine; 4-Methylaminobutyrate; 2,6-Dihydroxy-N-methylmyosmine; Blue pigment; 2-Formylglutarate; (R)-Nicotine; (S)-2-(Hydroxymethyl)glutarate; N-Formylmaleamic acid; 4-Oxo-1-(3-pyridyl)-1-butanone; 3-Succinoylpyridine; 6-Hydroxy-3-succinoylpyridine; Pseudooxynicotine; 3,3'-Bipyridine-2,2',5,5',6,6'-hexol; 5-(N-Methyl-4,5-dihydro-1H-pyrrol-2-yl)pyridin-2-ol; N-Methylmyosmine

[Related pathways]
- Citrate cycle (TCA cycle); Alanine, aspartate and glutamate metabolism; Pyruvate metabolism; C5-Branched dibasic acid metabolism
